Organism: Agrobacterium tumefaciens str. B6. Proteins placed by automatic annotation (unreviewed entries).

Sub-pathway: (R)-pantoate from 3-methyl-2-oxobutanoate
Step 1 of 2: 3-methyl-2-oxobutanoate hydroxymethyltransferase (EC 2.1.2.11). Genes: panB (AGR4A_Lc40260, A0A822V7G7)
  (6R)-5,10-methylene-5,6,7,8-tetrahydrofolate + 3-methyl-2-oxobutanoate + H2O = 2-dehydropantoate + (6S)-5,6,7,8-tetrahydrofolate [RHEA:11824]
Step 2 of 2: 2-dehydropantoate 2-reductase (EC 1.1.1.169). Genes: AGR4A_Lc60013 (A0A822V9H2)
  (R)-pantoate + NADP(+) = 2-dehydropantoate + NADPH + H(+) [RHEA:16233]

Sub-pathway: (R)-pantothenate from (R)-pantoate and beta-alanine
Step 1 of 1: pantoate--beta-alanine ligase (AMP-forming) (EC 6.3.2.1). Genes: panC (AGR4A_Lc40259, A0A822V6N1)
  (R)-pantoate + beta-alanine + ATP = (R)-pantothenate + AMP + diphosphate + H(+) [RHEA:10912]

Pathway: (R)-pantothenate biosynthesis (cofactor biosynthesis) in Agrobacterium tumefaciens str. B6.
